Glutathione metabolism - Pyricularia pennisetigena
KEGG pathway ppei00480
Organism: Pyricularia pennisetigena (Eukaryotes > Fungi > Ascomycetes > Sordariomycetes)
The steps and any description are KEGG's general ones. This genome's genes are matched to them by orthology.
Class: Metabolism > Metabolism of other amino acids

[Glutathione biosynthesis, glutamate => glutathione (module M00118, complete in this genome)]
1. L-Glutamate => gamma-L-Glutamyl-L-cysteine. ATP + L-Glutamate + L-Cysteine <=> ADP + Orthophosphate + gamma-L-Glutamyl-L-cysteine (R00894, EC 6.3.2.2). Catalysed by glutamate---cysteine ligase catalytic subunit: PpBr36_01962; glutamate---cysteine ligase regulatory subunit: PpBr36_00853.
2. gamma-L-Glutamyl-L-cysteine => Glutathione. ATP + gamma-L-Glutamyl-L-cysteine + Glycine <=> ADP + Orthophosphate + Glutathione (R00497, EC 6.3.2.3). Catalysed by glutathione synthase: PpBr36_06043.

[Further reactions]
  5-Oxoproline => L-Glutamate. ATP + 5-Oxoproline + 2 H2O <=> ADP + Orthophosphate + L-Glutamate (R00251, EC 3.5.2.9). Catalysed by 5-oxoprolinase (ATP-hydrolysing): PpBr36_08364.
  NADPH + Glutathione disulfide => NADP+ + Glutathione. 2 Glutathione + NADP+ <=> Glutathione disulfide + NADPH + H+ (R00115, EC 1.8.1.7). Catalysed by glutathione reductase (NADPH): PpBr36_06366.
  Glutathione => Cys-Gly + L-Glutamate. Glutathione + H2O <=> Cys-Gly + L-Glutamate (R00494, EC 3.4.19.13). Catalysed by gamma-glutamyltranspeptidase / glutathione hydrolase: PpBr36_03114, PpBr36_04346, PpBr36_10509.
  Cys-Gly => Glycine + L-Cysteine. Cys-Gly + H2O <=> L-Cysteine + Glycine (R00899, EC 3.4.13.-). Catalysed by Cys-Gly metallodipeptidase DUG1: PpBr36_08902.
  Glutathione + L-Amino acid => (5-L-Glutamyl)-L-amino acid + Cys-Gly. Glutathione + L-Amino acid <=> Cys-Gly + (5-L-Glutamyl)-L-amino acid (R01262, EC 2.3.2.2). Catalysed by gamma-glutamyltranspeptidase / glutathione hydrolase: PpBr36_03114, PpBr36_04346, PpBr36_10509.
  RX + Glutathione => R-S-Glutathione. RX + Glutathione <=> Halide + R-S-Glutathione (R03522, EC 2.5.1.18). Catalysed by glutathione S-transferase: PpBr36_04249, PpBr36_05165, PpBr36_07240, PpBr36_07842, PpBr36_07964, PpBr36_09536; glutathione dehydrogenase/transferase: PpBr36_00923, PpBr36_06893.
  R-S-Glutathione => R-S-Cysteinylglycine + L-Glutamate. R-S-Glutathione + H2O <=> R-S-Cysteinylglycine + L-Glutamate (R03916, EC 2.3.2.2). Catalysed by gamma-glutamyltranspeptidase / glutathione hydrolase: PpBr36_03114, PpBr36_04346, PpBr36_10509.
  R-S-Cysteinylglycine => S-Substituted L-cysteine + Glycine. R-S-Cysteinylglycine + H2O <=> S-Substituted L-cysteine + Glycine (R04951, EC 3.4.13.-). Catalysed by Cys-Gly metallodipeptidase DUG1: PpBr36_08902.
  Glutathione <=> Cys-Gly + 5-Oxoproline (R11861, EC 4.3.2.7). Catalysed by glutathione-specific gamma-glutamylcyclotransferase: PpBr36_00415.
  Glutathione => Glutathione disulfide. 2 Glutathione + ROOH <=> Glutathione disulfide + H2O + ROH (R12578, EC 1.11.1.27). Catalysed by glutaredoxin/glutathione-dependent peroxiredoxin: PpBr36_02167.
  Tryparedoxin => Tryparedoxin disulfide. 2'-Deoxyribonucleoside diphosphate + Tryparedoxin disulfide + H2O <=> Ribonucleoside diphosphate + Tryparedoxin (R08363, EC 1.17.4.1). Catalysed by ribonucleoside-diphosphate reductase subunit M1: PpBr36_07476; ribonucleoside-diphosphate reductase subunit M2: PpBr36_05998.
  Trypanothione => Trypanothione disulfide. 2'-Deoxyribonucleoside diphosphate + Trypanothione disulfide + H2O <=> Ribonucleoside diphosphate + Trypanothione (R08364, EC 1.17.4.1). Catalysed by ribonucleoside-diphosphate reductase subunit M1: PpBr36_07476; ribonucleoside-diphosphate reductase subunit M2: PpBr36_05998.
  NADP+ => NADPH. Isocitrate + NADP+ <=> 2-Oxoglutarate + CO2 + NADPH + H+ (R00267, EC 1.1.1.42). Catalysed by isocitrate dehydrogenase: PpBr36_01909.
  NADP+ => NADPH. 6-Phospho-D-gluconate + NADP+ <=> D-Ribulose 5-phosphate + CO2 + NADPH + H+ (R01528, EC 1.1.1.44). Catalysed by 6-phosphogluconate dehydrogenase: PpBr36_08974.
  NADP+ => NADPH. beta-D-Glucose 6-phosphate + NADP+ <=> D-Glucono-1,5-lactone 6-phosphate + NADPH + H+ (R02736, EC 1.1.1.363, 1.1.1.49). Catalysed by glucose-6-phosphate 1-dehydrogenase: PpBr36_06293, PpBr36_07698.
  Ascorbate => Dehydroascorbate. Ascorbate + Hydrogen peroxide <=> Dehydroascorbate + 2 H2O (R00644, EC 1.11.1.11). Catalysed by L-ascorbate peroxidase: PpBr36_04871.
  L-Ornithine => Putrescine. L-Ornithine <=> Putrescine + CO2 (R00670, EC 4.1.1.17). Catalysed by ornithine decarboxylase: PpBr36_07024.
  Putrescine => Spermidine. S-Adenosylmethioninamine + Putrescine <=> 5'-Methylthioadenosine + Spermidine (R01920, EC 2.5.1.16). Catalysed by spermidine synthase: PpBr36_03041.
  Cadaverine => Aminopropylcadaverine. S-Adenosylmethioninamine + Cadaverine <=> 5'-Methylthioadenosine + Aminopropylcadaverine (R08359, EC 2.5.1.16). Catalysed by spermidine synthase: PpBr36_03041.

[Modules complete in this genome]
  Glutathione biosynthesis, glutamate => glutathione (M00118)
